IMP biosynthesis via de novo pathway in Moorena bouillonii PNG

Class: Purine metabolism. Proteins placed by automatic annotation (unreviewed entries).

Sub-pathway: 5-amino-1-(5-phospho-D-ribosyl)imidazole from N(2)-formyl-N(1)-(5-phospho-D-ribosyl)glycinamide
Step 1 of 2: phosphoribosylformylglycinamidine synthase (EC 6.3.5.3). Genes: purS (BJP37_15175, A0A1U7N2I0)
  N(2)-formyl-N(1)-(5-phospho-beta-D-ribosyl)glycinamide + L-glutamine + ATP + H2O = 2-formamido-N(1)-(5-O-phospho-beta-D-ribosyl)acetamidine + L-glutamate + ADP + phosphate + H(+) [RHEA:17129]
Step 1 of 2: phosphoribosylformylglycinamidine synthase (EC 6.3.5.3); glutaminase (EC 3.5.1.2). Genes: purQ (BJP37_15170, A0A1U7N2M0)
  N(2)-formyl-N(1)-(5-phospho-beta-D-ribosyl)glycinamide + L-glutamine + ATP + H2O = 2-formamido-N(1)-(5-O-phospho-beta-D-ribosyl)acetamidine + L-glutamate + ADP + phosphate + H(+) [RHEA:17129]
  L-glutamine + H2O = L-glutamate + NH4(+) [RHEA:15889]
Step 2 of 2: phosphoribosylformylglycinamidine cyclo-ligase (EC 6.3.3.1). Genes: purM (BJP37_28920, A0A1U7N932)
  2-formamido-N(1)-(5-O-phospho-beta-D-ribosyl)acetamidine + ATP = 5-amino-1-(5-phospho-beta-D-ribosyl)imidazole + ADP + phosphate + H(+) [RHEA:23032]

Sub-pathway: 5-amino-1-(5-phospho-D-ribosyl)imidazole-4-carboxylate from 5-amino-1-(5-phospho-D-ribosyl)imidazole (N5-CAIR route)
Step 2 of 2: 5-(carboxyamino)imidazole ribonucleotide mutase (EC 5.4.99.18). Genes: purE (BJP37_05570, A0A1U7MY68)
  5-carboxyamino-1-(5-phospho-D-ribosyl)imidazole + H(+) = 5-amino-1-(5-phospho-D-ribosyl)imidazole-4-carboxylate [RHEA:13193]

Sub-pathway: 5-amino-1-(5-phospho-D-ribosyl)imidazole-4-carboxamide from 5-amino-1-(5-phospho-D-ribosyl)imidazole-4-carboxylate
Step 1 of 2: phosphoribosylaminoimidazolesuccinocarboxamide synthase (EC 6.3.2.6). Genes: purC (BJP37_24890, A0A1U7N756)
  5-amino-1-(5-phospho-D-ribosyl)imidazole-4-carboxylate + L-aspartate + ATP = (2S)-2-[5-amino-1-(5-phospho-beta-D-ribosyl)imidazole-4-carboxamido]succinate + ADP + phosphate + 2 H(+) [RHEA:22628]
Step 2 of 2: adenylosuccinate lyase (EC 4.3.2.2). Genes: BJP37_20845 (A0A1U7NBV1)
  (2S)-2-[5-amino-1-(5-phospho-beta-D-ribosyl)imidazole-4-carboxamido]succinate = 5-amino-1-(5-phospho-beta-D-ribosyl)imidazole-4-carboxamide + fumarate [RHEA:23920]
  N(6)-(1,2-dicarboxyethyl)-AMP = fumarate + AMP [RHEA:16853]

Sub-pathway: IMP from 5-formamido-1-(5-phospho-D-ribosyl)imidazole-4-carboxamide
Step 1 of 1: IMP cyclohydrolase (EC 3.5.4.10); phosphoribosylaminoimidazolecarboxamide formyltransferase (EC 2.1.2.3). Genes: purH (BJP37_19955, A0A1U7N4R9)
  IMP + H2O = 5-formamido-1-(5-phospho-D-ribosyl)imidazole-4-carboxamide [RHEA:18445]
  (6R)-10-formyltetrahydrofolate + 5-amino-1-(5-phospho-beta-D-ribosyl)imidazole-4-carboxamide = 5-formamido-1-(5-phospho-D-ribosyl)imidazole-4-carboxamide + (6S)-5,6,7,8-tetrahydrofolate [RHEA:22192]

Sub-pathway: N(1)-(5-phospho-D-ribosyl)glycinamide from 5-phospho-alpha-D-ribose 1-diphosphate
Step 1 of 2: amidophosphoribosyltransferase (EC 2.4.2.14). Genes: purF (BJP37_06115, A0A1U7MYA5)
  5-phospho-beta-D-ribosylamine + L-glutamate + diphosphate = 5-phospho-alpha-D-ribose 1-diphosphate + L-glutamine + H2O [RHEA:14905]
Step 2 of 2: phosphoribosylamine--glycine ligase (EC 6.3.4.13). Genes: purD (BJP37_06470, A0A1U7MYI1)
  5-phospho-beta-D-ribosylamine + glycine + ATP = N(1)-(5-phospho-beta-D-ribosyl)glycinamide + ADP + phosphate + H(+) [RHEA:17453]
